# Dopaminergic synapse - Echinops telfairi (small Madagascar hedgehog)
KEGG pathway etf04728
Organism: Echinops telfairi (small Madagascar hedgehog) (Eukaryotes > Animals > Mammals > other Eutheria)
Projected from a reference pathway through KEGG orthologs, so not all of it need apply to this organism.
Class: Organismal Systems > Nervous system

Dopamine (DA) is an important and prototypical slow neurotransmitter in the mammalian brain, where it controls a variety of functions including locomotor activity, motivation and reward, learning and memory, and endocrine regulation. Once released from presynaptic axonal terminals, DA interacts with at least five receptor subtypes in the central nervous system (CNS), which have been divided into two groups: the D1-like receptors (D1Rs), comprising D1 and D5 receptors, both positively coupled to adenylyl cyclase and cAMP production, and the D2-like receptors (D2Rs), comprising D2, D3, and D4 receptors, whose activation results in inhibition of adenylyl cyclase and suppression of cAMP production. In addition, D1Rs and D2Rs modulate intracellular Ca2+ levels and a number of Ca2+ -dependent intracellular signaling processes. Through diverse cAMP- and Ca2+-dependent and - independent mechanisms, DA influences neuronal activity, synaptic plasticity, and behavior. Presynaptically localized D2Rs regulate synthesis and release of DA as the main autoreceptor of the dopaminergic system.

Interactions and regulation (reference wiring, genes placed by orthology):
Dopamine activates DRD2, DRD1, DRD5 and DRD3/DRD4.
DRD2 indirectly inhibits TH.
DRD5 activates 101637893 [GNAQ] and 101654894 [GNAS]/101650626 [GNAS].
101654894 [GNAS]/101650626 [GNAS] activates ADCY5.
ADCY5 activates 3',5'-Cyclic AMP.
3',5'-Cyclic AMP activates PRKACB/PRKACA.
PRKACB/PRKACA activates CREB1 group (CREB1, ATF2, ATF4, CREB3L2, CREB3, CREB3L3, CREB3L4, CREB3L1, CREB5, ATF6B), PPP1R1B, CACNA1C/CACNA1D, GRIN2A/GRIN2B and GRIA1 group (GRIA1, GRIA2, GRIA3, GRIA4) by phosphorylation.
PRKACB/PRKACA indirectly activates MAPK13 group (MAPK13, MAPK14, MAPK11, MAPK12, MAPK10, MAPK9, MAPK8).
PRKACB/PRKACA inhibits 101644888 [SCN1A] by phosphorylation.
MAPK13 group activates FOS.
PPP1R1B inhibits PPP1CA group (PPP1CA, PPP1CC, PPP1CB, 101656573 [PPP1C]).
PPP1CA group inhibits CACNA1C/CACNA1D, GRIN2A/GRIN2B and GRIA1 group by dephosphorylation.
101637893 [GNAQ] activates PLCB3 group (PLCB3, PLCB1, PLCB4, 101650582 [PLCB]).
PLCB3 group activates D-myo-Inositol 1,4,5-trisphosphate and Diacylglycerol.
D-myo-Inositol 1,4,5-trisphosphate activates ITPR1/ITPR2/ITPR3.
Diacylglycerol activates PRKCA/PRKCB/PRKCG.
PRKCA/PRKCB/PRKCG activates FOS.
DRD1 activates 101637893 [GNAQ] and 101654894 [GNAS]/101650626 [GNAS].
DRD1 binds CALY.
DRD2 activates SLC6A3.
DRD2 activates GNAI1 group (GNAI1, GNAI3, GNAI2, GNAO1, GNB1, GNB2, GNB3, GNB4, GNB5, GNG2, GNG3, GNG4, GNG7, GNG8, GNG10, GNG11, GNG14, GNG12, GNG13, GNGT1, GNGT2, 115871023 [GNG5], 115872076 [GNG5], 115869664 [GNG5], 101661086 [GNG5], 115869972 [GNG5], 115873712 [GNG5], 101659312 [GNG5], 115868780 [GNG5], 115869401 [GNG5], 115868657 [GNG8], 115872073 [GNG12]) and the complex of ARRB1/ARRB2 + PPP2CB group (PPP2CB, PPP2CA, PPP2R1B, PPP2R1A, PPP2R2C, PPP2R2D, PPP2R2B, PPP2R2A, PPP2R3B, PPP2R3A, PPP2R3C, PPP2R5B, PPP2R5D, PPP2R5E, PPP2R5C, PPP2R5A, 101644319 [PPP2C], 101647744 [PPP2R1]).
GNAI1 group activates KCNJ3/KCNJ6/KCNJ5 and PLCB3 group.
GNAI1 group inhibits CACNA1A/CACNA1B, 101644888 [SCN1A] and ADCY5.
DRD3/DRD4 activates GNAI1 group.
Calcium cation activates CALML6 group (CALML6, CALM3, CALML3, CALML5, CALM1, CALML4, CALM2, 115871000 [CALM], 101651650 [CALM], 101638094 [CALM]), PRKCA/PRKCB/PRKCG and CREB1 group.
CALML6 group activates PPP3CA/PPP3CB/PPP3CC and CAMK2G group (CAMK2G, CAMK2D, CAMK2A, CAMK2B).
PPP3CA/PPP3CB/PPP3CC inhibits PPP1R1B and CACNA1C/CACNA1D by dephosphorylation.
PPP2CB group inhibits AKT2/AKT1/AKT3 by dephosphorylation.
AKT2/AKT1/AKT3 inhibits GSK3A/GSK3B by phosphorylation.
GSK3A/GSK3B indirectly inhibits GRIN2A/GRIN2B and the complex of KIF5B/KIF5C/KIF5A + GRIA1 group.
GSK3A/GSK3B indirectly activates the complex of CLOCK + BMAL1.

Genes:
TH (101642018): tyrosine 3-monooxygenase isoform X1 [K00501; EC 1.14.16.2]
DDC (101661104): aromatic-L-amino-acid decarboxylase [K01593; EC 4.1.1.28, 4.1.1.105]
SLC18A2 (101649375): synaptic vesicular amine transporter [K08155]
SLC18A1 (101646272): chromaffin granule amine transporter isoform X1 [K08155]
DRD1 (101638207): D(1A) dopamine receptor [K04144]
DRD5 (101660946): D(1B) dopamine receptor [K05840]
CALY (101657596): neuron-specific vesicular protein calcyon isoform X1 [K15493]
101637893: guanine nucleotide-binding protein G(q) subunit alpha [K04634]
PLCB3 (101651304): 1-phosphatidylinositol 4,5-bisphosphate phosphodiesterase beta-3 isoform X1 [K05858; EC 3.1.4.11]
101650582: 1-phosphatidylinositol 4,5-bisphosphate phosphodiesterase beta-2 [K05858; EC 3.1.4.11]
PLCB1 (101647679): 1-phosphatidylinositol 4,5-bisphosphate phosphodiesterase beta-1 [K05858; EC 3.1.4.11]
PLCB4 (101656854): 1-phosphatidylinositol 4,5-bisphosphate phosphodiesterase beta-4 isoform X3 [K05858; EC 3.1.4.11]
ITPR1 (101654141): inositol 1,4,5-trisphosphate receptor type 1 [K04958]
ITPR2 (101638553): inositol 1,4,5-trisphosphate receptor type 2 [K04959]
ITPR3 (101657031): inositol 1,4,5-trisphosphate receptor type 3 [K04960]
115871000: calmodulin-A-like [K02183]
101651650: neo-calmodulin-like [K02183]
CALML6 (101662569): calmodulin-like protein 6 [K02183]
CALM3 (101656820): calmodulin-3 [K02183]
101638094: calmodulin-alpha-like [K02183]
CALML3 (101650375): calmodulin-like protein 3 [K02183]
CALML5 (101662916): calmodulin-like protein 5 [K02183]
CALM1 (101654870): calmodulin-1 [K02183]
CALML4 (101649322): calmodulin-like protein 4 isoform X1 [K02183]
CALM2 (101643468): calmodulin-2 [K02183]
CAMK2G (101644337): calcium/calmodulin-dependent protein kinase type II subunit gamma [K04515; EC 2.7.11.17]
CAMK2D (101651457): calcium/calmodulin-dependent protein kinase type II subunit delta isoform X3 [K04515; EC 2.7.11.17]
CAMK2A (101664486): calcium/calmodulin-dependent protein kinase type II subunit alpha isoform X1 [K04515; EC 2.7.11.17]
CAMK2B (101638605): calcium/calmodulin-dependent protein kinase type II subunit beta isoform X1 [K04515; EC 2.7.11.17]
PPP3CA (101639952): serine/threonine-protein phosphatase 2B catalytic subunit alpha isoform [K04348; EC 3.1.3.16]
PPP3CB (101642124): serine/threonine-protein phosphatase 2B catalytic subunit beta isoform isoform X4 [K04348; EC 3.1.3.16]
PPP3CC (101638696): serine/threonine-protein phosphatase 2B catalytic subunit gamma isoform isoform X1 [K04348; EC 3.1.3.16]
PRKCA (101638289): protein kinase C alpha type [K02677; EC 2.7.11.13]
PRKCB (101657103): protein kinase C beta type [K19662; EC 2.7.11.13]
PRKCG (101651846): protein kinase C gamma type [K19663; EC 2.7.11.13]
FOS (101656124): proto-oncogene c-Fos [K04379]
101654894: guanine nucleotide-binding protein G(s) subunit alpha [K04632]
101650626: neuroendocrine secretory protein 55 [K04632]
ADCY5 (101646822): adenylate cyclase type 5 [K08045; EC 4.6.1.1]
PRKACB (101649991): cAMP-dependent protein kinase catalytic subunit beta isoform X1 [K04345; EC 2.7.11.11]
PRKACA (101645802): cAMP-dependent protein kinase catalytic subunit alpha isoform X2 [K04345; EC 2.7.11.11]
CREB1 (101646557): cyclic AMP-responsive element-binding protein 1 isoform X1 [K05870]
ATF2 (101656771): cyclic AMP-dependent transcription factor ATF-2 isoform X1 [K04450]
ATF4 (101650311): cyclic AMP-dependent transcription factor ATF-4 [K04374]
CREB3L2 (101653565): cyclic AMP-responsive element-binding protein 3-like protein 2 [K09048]
CREB3 (101648900): cyclic AMP-responsive element-binding protein 3 isoform X1 [K09048]
CREB3L3 (101654666): cyclic AMP-responsive element-binding protein 3-like protein 3 isoform X2 [K09048]
CREB3L4 (101654039): cyclic AMP-responsive element-binding protein 3-like protein 4 isoform X3 [K09048]
CREB3L1 (101639977): cyclic AMP-responsive element-binding protein 3-like protein 1 [K09048]
CREB5 (101648034): cyclic AMP-responsive element-binding protein 5 isoform X2 [K09047]
ATF6B (101662802): cyclic AMP-dependent transcription factor ATF-6 beta isoform X2 [K09049]
MAPK13 (101657745): mitogen-activated protein kinase 13 [K04441; EC 2.7.11.24]
MAPK14 (101656204): mitogen-activated protein kinase 14 isoform X1 [K04441; EC 2.7.11.24]
MAPK11 (101653430): mitogen-activated protein kinase 11 [K04441; EC 2.7.11.24]
MAPK12 (101653940): mitogen-activated protein kinase 12 isoform X1 [K04441; EC 2.7.11.24]
MAPK10 (101654493): mitogen-activated protein kinase 10 isoform X1 [K04440; EC 2.7.11.24]
MAPK9 (101653598): mitogen-activated protein kinase 9 isoform X1 [K04440; EC 2.7.11.24]
MAPK8 (101645489): mitogen-activated protein kinase 8 isoform X1 [K04440; EC 2.7.11.24]
PPP1R1B (101647230): protein phosphatase 1 regulatory subunit 1B [K15494]
PPP1CA (101653184): serine/threonine-protein phosphatase PP1-alpha catalytic subunit [K06269; EC 3.1.3.16]
PPP1CC (101663948): serine/threonine-protein phosphatase PP1-gamma catalytic subunit isoform X1 [K06269; EC 3.1.3.16]
101656573: LOW QUALITY PROTEIN: serine/threonine-protein phosphatase PP1-gamma catalytic subunit-like [K06269; EC 3.1.3.16]
PPP1CB (101638709): serine/threonine-protein phosphatase PP1-beta catalytic subunit [K06269; EC 3.1.3.16]
101644888: sodium channel protein type 1 subunit alpha [K04833]
CACNA1C (101656925): voltage-dependent L-type calcium channel subunit alpha-1C [K04850]
CACNA1D (101651425): voltage-dependent L-type calcium channel subunit alpha-1D isoform X1 [K04851]
CACNA1A (101655311): voltage-dependent P/Q-type calcium channel subunit alpha-1A [K04344]
CACNA1B (101659681): voltage-dependent N-type calcium channel subunit alpha-1B [K04849]
KCNJ3 (101659107): G protein-activated inward rectifier potassium channel 1 isoform X1 [K04997]
KCNJ6 (101658189): G protein-activated inward rectifier potassium channel 2 [K05000]
KCNJ5 (101662711): G protein-activated inward rectifier potassium channel 4 [K04999]
DRD3 (101651277): D(3) dopamine receptor isoform X1 [K04146]
DRD4 (101648333): D(4) dopamine receptor [K04147]
GNAI1 (101658651): guanine nucleotide-binding protein G(i) subunit alpha-1 [K04630]
GNAI3 (101643144): guanine nucleotide-binding protein G(i) subunit alpha-3 [K04630]
GNAI2 (101641371): guanine nucleotide-binding protein G(i) subunit alpha-2 isoform X1 [K04630]
GNAO1 (101660148): guanine nucleotide-binding protein G(o) subunit alpha isoform X1 [K04534]
GNB1 (101650965): guanine nucleotide-binding protein G(I)/G(S)/G(T) subunit beta-1 [K04536]
GNB2 (101648866): guanine nucleotide-binding protein G(I)/G(S)/G(T) subunit beta-2 [K04537]
GNB3 (101664254): guanine nucleotide-binding protein G(I)/G(S)/G(T) subunit beta-3 [K07825]
GNB4 (101642783): guanine nucleotide-binding protein subunit beta-4 [K04538]
GNB5 (101663735): guanine nucleotide-binding protein subunit beta-5 [K04539]
GNG2 (115868702): guanine nucleotide-binding protein G(I)/G(S)/G(O) subunit gamma-2 [K07826]
GNG3 (115871448): guanine nucleotide-binding protein G(I)/G(S)/G(O) subunit gamma-3 [K04540]
GNG4 (101643112): guanine nucleotide-binding protein G(I)/G(S)/G(O) subunit gamma-4 [K04541]
115871023: guanine nucleotide-binding protein G(I)/G(S)/G(O) subunit gamma-5-like [K04542]
115872076: guanine nucleotide-binding protein G(I)/G(S)/G(O) subunit gamma-5-like [K04542]
115869664: guanine nucleotide-binding protein G(I)/G(S)/G(O) subunit gamma-5-like [K04542]
101661086: guanine nucleotide-binding protein G(I)/G(S)/G(O) subunit gamma-5 [K04542]
115869972: guanine nucleotide-binding protein G(I)/G(S)/G(O) subunit gamma-5 [K04542]
115873712: guanine nucleotide-binding protein G(I)/G(S)/G(O) subunit gamma-5-like [K04542]
101659312: guanine nucleotide-binding protein G(I)/G(S)/G(O) subunit gamma-5-like [K04542]
115868780: guanine nucleotide-binding protein G(I)/G(S)/G(O) subunit gamma-5-like [K04542]
115869401: guanine nucleotide-binding protein G(I)/G(S)/G(O) subunit gamma-5-like [K04542]
GNG7 (115873058): guanine nucleotide-binding protein G(I)/G(S)/G(O) subunit gamma-7 [K04543]
GNG8 (115870368): guanine nucleotide-binding protein G(I)/G(S)/G(O) subunit gamma-8 [K04544]
115868657: guanine nucleotide-binding protein G(I)/G(S)/G(O) subunit gamma-8-like [K04544]
GNG10 (115871976): guanine nucleotide-binding protein G(I)/G(S)/G(O) subunit gamma-10 [K04545]
GNG11 (101646564): guanine nucleotide-binding protein G(I)/G(S)/G(O) subunit gamma-11 [K04546]
GNG14 (115869515): putative guanine nucleotide-binding protein G(I)/G(S)/G(O) subunit gamma-14 [K04347]
GNG12 (115870155): guanine nucleotide-binding protein G(I)/G(S)/G(O) subunit gamma-12 [K04347]
115872073: putative guanine nucleotide-binding protein G(I)/G(S)/G(O) subunit gamma-14 [K04347]
GNG13 (101653350): guanine nucleotide-binding protein G(I)/G(S)/G(O) subunit gamma-13 [K04547]
GNGT1 (101646247): guanine nucleotide-binding protein G(T) subunit gamma-T1 [K04548]
GNGT2 (115872861): guanine nucleotide-binding protein G(I)/G(S)/G(O) subunit gamma-T2 [K04549]
DRD2 (101646089): D(2) dopamine receptor isoform X3 [K04145]
ARRB1 (101640070): beta-arrestin-1 isoform X3 [K04439]
ARRB2 (101650408): beta-arrestin-2 [K04439]
101644319: serine/threonine-protein phosphatase 2A catalytic subunit beta isoform-like [K04382; EC 3.1.3.16]
PPP2CB (101644179): serine/threonine-protein phosphatase 2A catalytic subunit beta isoform [K04382; EC 3.1.3.16]
PPP2CA (101657344): serine/threonine-protein phosphatase 2A catalytic subunit alpha isoform [K04382; EC 3.1.3.16]
PPP2R1B (101645417): serine/threonine-protein phosphatase 2A 65 kDa regulatory subunit A beta isoform [K03456]
101647744: LOW QUALITY PROTEIN: serine/threonine-protein phosphatase 2A 65 kDa regulatory subunit A alpha isoform-like [K03456]
PPP2R1A (101663474): serine/threonine-protein phosphatase 2A 65 kDa regulatory subunit A alpha isoform [K03456]
PPP2R2C (101662513): protein phosphatase 2, regulatory subunit B, gamma [K04354]
PPP2R2D (101662642): serine/threonine-protein phosphatase 2A 55 kDa regulatory subunit B delta isoform [K04354]
PPP2R2B (101657966): serine/threonine-protein phosphatase 2A 55 kDa regulatory subunit B beta isoform isoform X1 [K04354]
PPP2R2A (101659001): serine/threonine-protein phosphatase 2A 55 kDa regulatory subunit B alpha isoform [K04354]
PPP2R3B (101660860): serine/threonine-protein phosphatase 2A regulatory subunit B'' subunit beta [K11583]
PPP2R3A (101659349): serine/threonine-protein phosphatase 2A regulatory subunit B'' subunit alpha isoform X1 [K11583]
PPP2R3C (101651322): serine/threonine-protein phosphatase 2A regulatory subunit B'' subunit gamma isoform X2 [K11583]
PPP2R5B (101655698): serine/threonine-protein phosphatase 2A 56 kDa regulatory subunit beta isoform [K11584]
PPP2R5D (101642174): serine/threonine-protein phosphatase 2A 56 kDa regulatory subunit delta isoform [K11584]
PPP2R5E (101641890): serine/threonine-protein phosphatase 2A 56 kDa regulatory subunit epsilon isoform isoform X1 [K11584]
PPP2R5C (101639916): serine/threonine-protein phosphatase 2A 56 kDa regulatory subunit gamma isoform isoform X1 [K11584]
PPP2R5A (101657070): serine/threonine-protein phosphatase 2A 56 kDa regulatory subunit alpha isoform [K11584]
AKT2 (101643102): RAC-beta serine/threonine-protein kinase [K04456; EC 2.7.11.1]
AKT1 (101649881): RAC-alpha serine/threonine-protein kinase [K04456; EC 2.7.11.1]
AKT3 (101655315): RAC-gamma serine/threonine-protein kinase isoform X1 [K04456; EC 2.7.11.1]
GSK3A (123521985): glycogen synthase kinase-3 alpha [K08822; EC 2.7.11.26]
GSK3B (101657537): glycogen synthase kinase-3 beta isoform X1 [K03083; EC 2.7.11.26]
GRIN2A (101648867): glutamate receptor ionotropic, NMDA 2A [K05209]
GRIN2B (101644422): glutamate receptor ionotropic, NMDA 2B [K05210]
GRIA1 (101643115): glutamate receptor 1 isoform X1 [K05197]
GRIA2 (101648272): glutamate receptor 2 isoform X7 [K05198]
GRIA3 (101661759): glutamate receptor 3 [K05199]
GRIA4 (101652216): glutamate receptor 4 isoform X1 [K05200]
KIF5B (101651348): kinesin-1 heavy chain [K10396; EC 5.6.1.3]
KIF5C (101639531): kinesin heavy chain [K10396; EC 5.6.1.3]
KIF5A (101650624): kinesin heavy chain isoform X2 [K10396; EC 5.6.1.3]
CLOCK (101643504): circadian locomoter output cycles protein kaput [K02223; EC 2.3.1.48]
BMAL1 (101654436): aryl hydrocarbon receptor nuclear translocator-like protein 1 isoform X5 [K02296]
SLC6A3 (101660195): LOW QUALITY PROTEIN: sodium-dependent dopamine transporter [K05036]
MAOA (101652973): amine oxidase [flavin-containing] A [K00274; EC 1.4.3.4]
MAOB (101652656): amine oxidase [flavin-containing] B [K00274; EC 1.4.3.4]
COMT (101652175): catechol O-methyltransferase isoform X2 [K00545; EC 2.1.1.6]
TOMT (101655775): transmembrane O-methyltransferase [K00545; EC 2.1.1.6]

Compounds on the reference map, across all species:
Calcium cation; L-Tyrosine; Diacylglycerol; Potassium cation; 3,4-Dihydroxy-L-phenylalanine; 3',5'-Cyclic AMP; 3,4-Dihydroxyphenylacetate; D-myo-Inositol 1,4,5-trisphosphate; Sodium cation; Dopamine; Homovanillate; 3-Methoxytyramine

Related pathways:
Tyrosine metabolism; Calcium signaling pathway; Synaptic vesicle cycle; Glutamatergic synapse; Parkinson disease
